AGORA2 Selenomonas sputigena ATCC 35185: Aminosugar metabolism
Organism: Selenomonas sputigena ATCC 35185
12 reactions and 13 genes.

1. N-Acetylglucosamine-6-Phosphate Deacetylase, EC 3.5.1.25
   N-acetyl-D-glucosamine 6-phosphate(2-) + H2O => Acetate + D-Glucosamine 6-phosphate  (cytosol)
   Genes: SELSPUOL_RS09650
   Rhea 22939; KEGG R02059; MetaNetX MNXR95528

2. Hexosaminidase, EC 3.2.1.52
   N,N-diacetylchitobiose + H2O <=> 2 N-acetyl-D-glucosamine  (cytosol)
   Genes: SELSPUOL_RS10460
   MetaNetX MNXR5635

3. Glutamine-Fructose-6-Phosphate Transaminase, EC 2.6.1.16
   D-Fructose 6-phosphate + L-glutamine => D-Glucosamine 6-phosphate + L-glutamate  (cytosol)
   Genes: SELSPUOL_RS07850
   MetaNetX MNXR100107

4. UDP-N-Acetylglucosamine Diphosphorylase, EC 2.7.7.23
   N-Acetyl-D-glucosamine 1-phosphate + H+ + UTP => Diphosphate + UDP-N-acetyl-alpha-D-glucosamine(2-)  (cytosol)
   Genes: SELSPUOL_RS02325 and SELSPUOL_RS02325
   MetaNetX MNXR105033

5. UDP-N-acetylglucosamine 2-epimerase, EC 5.1.3.14
   UDP-N-acetyl-alpha-D-glucosamine(2-) <=> UDP-N-acetyl-D-mannosamine  (cytosol)
   Genes: SELSPUOL_RS01260
   MetaNetX MNXR55976

6. beta-1,4-N-acetylmannosaminyltransferase, EC 2.4.1.187
   UDP-N-acetyl-D-mannosamine + Undecaprenyl diphospho N-acetyl-glucosamine <=> N-Acetyl-beta-D-mannosaminyl-1,4-N-acetyl-D- glucosaminyldiphosphoundecaprenol + H+ + UDP  (cytosol)
   Genes: SELSPUOL_RS04825
   MetaNetX MNXR71097

7. UDP-N-acetyl-D-glucosamine 2-epimerase (Hydrolysis), EC 3.2.1.183, 5.1.3.14, 5.1.3.7
   H2O + UDP-N-acetyl-alpha-D-glucosamine(2-) <=> N-acetyl-D-mannosamine + H+ + UDP  (cytosol)
   Genes: SELSPUOL_RS01260
   KEGG R00414; MetaNetX MNXR105025

8. N-acetylneuraminate synthase, EC 2.5.1.56, 4.1.3.19
   N-acetyl-D-mannosamine + H2O + Phosphoenolpyruvate => N-acetylneuraminate + phosphate  (cytosol)
   Genes: SELSPUOL_RS06125
   MetaNetX MNXR26433

9. N-Acetyl-D-Mannosamine Kinase, EC 2.7.1.60
   N-acetyl-D-mannosamine + ATP => N-acetyl-D-mannosamine 6-phosphate(2-) + ADP + H+  (cytosol)
   Genes: SELSPUOL_RS09655
   Rhea 25256; KEGG R02705; MetaNetX MNXR95805

10. UDP-N-Acetylglucosamine 4-Epimerase, EC 5.1.3.7
   UDP-N-acetyl-alpha-D-glucosamine(2-) <=> UDP-N-acetyl-D-galactosamine(2-)  (cytosol)
   Genes: SELSPUOL_RS00550 or SELSPUOL_RS06500 or SELSPUOL_RS08615
   MetaNetX MNXR55978

11. UDP-N-acetylglucosamine acyltransferase, EC 2.3.1.129
   (R)-3-Hydroxytetradecanoyl-[acyl-carrier protein] + UDP-N-acetyl-alpha-D-glucosamine(2-) <=> acyl carrier protein + UDP-3-O-(3-hydroxytetradecanoyl)-N-acetylglucosamine  (cytosol)
   Genes: SELSPUOL_RS00410
   MetaNetX MNXR38095

12. UDP-N-acetylglucosamine 1-carboxyvinyltransferase (EC 2.5.1.7)
   Phosphoenolpyruvate + UDP-N-acetyl-alpha-D-glucosamine(2-) <=> phosphate + UDP-N-acetyl-3-O-(1-carboxyvinyl)-D-glucosamine  (cytosol)
   Genes: SELSPUOL_RS10840
   MetaNetX MNXR55980